DTMP biosynthesis via salvage pathway in Peteryoungia glycinendophytica

Class: Pyrimidine metabolism. Proteins placed by automatic annotation (unreviewed entries).

Sub-pathway: dTMP from thymine
Step 1 of 2: thymidine phosphorylase (EC 2.4.2.4); pyrimidine-nucleoside phosphorylase (EC 2.4.2.2). Genes: deoA (FJQ55_00285, A0A504URJ4)
  thymidine + phosphate = 2-deoxy-alpha-D-ribose 1-phosphate + thymine [RHEA:16037]
